Menaquinone biosynthesis in Sinimarinibacterium flocculans

Class: Quinol/quinone metabolism. Proteins placed by automatic annotation (unreviewed entries).

Sub-pathway: menaquinol from 1,4-dihydroxy-2-naphthoate
Step 2 of 2: demethylmenaquinone methyltransferase (EC 2.1.1.163); 2-methoxy-6-polyprenyl-1,4-benzoquinol methylase (EC 2.1.1.201). Genes: ubiE (C8D93_102320, A0A318ED98)
  a 2-demethylmenaquinol + S-adenosyl-L-methionine = a menaquinol + S-adenosyl-L-homocysteine + H(+) [RHEA:42640]
  a 2-methoxy-6-(all-trans-polyprenyl)benzene-1,4-diol + S-adenosyl-L-methionine = a 5-methoxy-2-methyl-3-(all-trans-polyprenyl)benzene-1,4-diol + S-adenosyl-L-homocysteine + H(+) [RHEA:28286]
